A KEGG organism pathway
Organism: Clostridium scatologenes (Prokaryotes > Bacteria > Clostridia > Clostridium)
Derived from the reference map by orthology, which does not show that the pathway is active here.

[Interactions and regulation (reference wiring, genes placed by orthology)]
* Orthophosphate is linked to the complex of CSCA_1959 [pstB]/CSCA_2855 [pstB] + CSCA_1960 [pstA]/CSCA_2856 [pstA] + CSCA_1961 [pstC]/CSCA_2857 [pstC] + CSCA_1962 [pstS]/CSCA_2858 [pstS] (relation type not given).
* L-Glutamine is linked to the complex of CSCA_1843 [glnQ] + CSCA_1842 [glnP] + CSCA_1841 [glnH] (relation type not given).
* Alkanesulfonate is linked to the complex of CSCA_5146 [ssuB] + CSCA_5145 [ssuC] + CSCA_5147 [ssuA] (relation type not given).
* 4-Amino-5-hydroxymethyl-2-methylpyrimidine/N-Formyl-4-amino-5-aminomethyl-2-methylpyrimidine is linked to the complex of CSCA_2524 [thiZ] + CSCA_2525 [thiX] + CSCA_2526 [thiY] (relation type not given).
* Sodium cation is linked to the complex of CSCA_1972 [natA] + CSCA_1973 [natB] (relation type not given).
* Bacitracin is linked to the complex of CSCA_2359 [bcrA] + CSCA_2358 [bcrB]/CSCA_2357 [bcrB] (relation type not given).
* Fe3+ is linked to the complex of CSCA_0896 [afuC] + CSCA_0897 [afuB] + CSCA_0898 [afuA] (relation type not given).
* Molybdate is linked to the complex of CSCA_0310 [modC]/CSCA_0468 [modC] + CSCA_0467 [modB]/CSCA_0311 [modB] + CSCA_0151 [modA]/CSCA_0465 [modA] (relation type not given).
* L-Cystine is linked to the complex of CSCA_0249 [tcyB]/CSCA_0252 [tcyB] + CSCA_0248 [tcyA]/CSCA_0251 [tcyA] (relation type not given).
* Bacitracin is linked to the complex of CSCA_2214 [bceA]/CSCA_1779 [bceA]/CSCA_1901 [bceA] + CSCA_1778 [bceB]/CSCA_2213 [bceB]/CSCA_1900 [bceB] (relation type not given).
* S-Methyl-L-cysteine is linked to the complex of CSCA_2915 [yxeO]/CSCA_0250 [yxeO] + CSCA_2914 [yxeN] + CSCA_2913 [yxeM] (relation type not given).
* Galactose oligosaccharide/Cyclomaltodextrin/Maltodextrin is linked to CSCA_4787 [cycB] (relation type not given).
* L-Valine/L-Leucine/L-Isoleucine is linked to CSCA_1553 [livK] (relation type not given).
* Bacitracin is linked to the complex of CSCA_2275 [braD] + CSCA_2274 [braE] (relation type not given).
* Melibiose/Raffinose/Isomaltotriose is linked to CSCA_4651 [msmE] (relation type not given).
* D-Methionine is linked to the complex of CSCA_0165 [metN] group (CSCA_0165 [metN], CSCA_0256 [metN], CSCA_0283 [metN], CSCA_5040 [metN]) + CSCA_0166 [metI] group (CSCA_0166 [metI], CSCA_0257 [metI], CSCA_0284 [metI], CSCA_5041 [metI]) + CSCA_0167 [metQ] group (CSCA_0167 [metQ], CSCA_0258 [metQ], CSCA_0285 [metQ], CSCA_5042 [metQ], CSCA_1818 [metQ]) (relation type not given).
* Oligopeptide is linked to the complex of CSCA_1594 [oppF] + CSCA_1595 [oppD] + CSCA_1596 [oppC] + CSCA_1597 [oppB] + CSCA_1598 [oppA]/CSCA_4743 [oppA]/CSCA_4617 [oppA] (relation type not given).
* Adenosine/Inosine/Uridine is linked to the complex of CSCA_3831 [bmpA] + CSCA_4571 [nupC] + CSCA_4569 [nupA] + CSCA_4570 [nupB] (relation type not given).
* Zinc cation is linked to the complex of CSCA_5081 [znuC] + CSCA_5080 [znuB] + CSCA_0471 [znuA] (relation type not given).
* AI-2/D-Ribose/D-Xylose is linked to the complex of CSCA_1199 [rbsA]/CSCA_4196 [rbsA] + CSCA_4197 [rbsC]/CSCA_1200 [rbsC] + CSCA_4198 [rbsB]/CSCA_1198 [rbsB] (relation type not given).
* D-Galactofuranose is linked to the complex of CSCA_1192 [ytfQ]/CSCA_1193 [ytfQ] + CSCA_1194 [ytfR] + CSCA_1195 [ytfT]/CSCA_1196 [ytfT] (relation type not given).
* Cobalt ion is linked to the complex of CSCA_0561 [cbiQ]/CSCA_5053 [cbiQ] + CSCA_0563 [cbiM]/CSCA_3566 [cbiM] + CSCA_0562 [cbiO]/CSCA_5054 [cbiO] + CSCA_0564 [cbiN] (relation type not given).
* Nickel is linked to the complex of CSCA_0561 [cbiQ]/CSCA_5053 [cbiQ] + CSCA_0563 [cbiM]/CSCA_3566 [cbiM] + CSCA_0562 [cbiO]/CSCA_5054 [cbiO] (relation type not given).
* Biotin is linked to CSCA_0190 [bioY]/CSCA_0057 [bioY] (relation type not given).
* Biotin is linked to the complex of CSCA_0549 [ecfT]/CSCA_1556 [ecfT]/CSCA_4319 [ecfT] + CSCA_1555 [ecfA1]/CSCA_4317 [ecfA1] + CSCA_0190 [bioY]/CSCA_0057 [bioY] + CSCA_1554 [ecfA2]/CSCA_4318 [ecfA2] (relation type not given).

[Genes]
* CSCA_5147: aliphatic sulfonates family ABC transporter, periplasmic ligand-binding protein [K15553]
* CSCA_5145: binding-protein-dependent transport systems inner membrane component [K15554]
* CSCA_5146: ABC transporter related protein [K15555; EC 7.6.2.14]
* CSCA_2526: NMT1/THI5 like domain protein [K15598]
* CSCA_2525: binding-protein-dependent transport systems inner membrane component [K15599]
* CSCA_2524: ABC transporter related protein [K15600]
* CSCA_0151: molybdenum ABC transporter, periplasmic molybdate-binding protein [K02020]
* CSCA_0465: molybdate ABC transporter periplasmic protein [K02020]
* CSCA_0467: putative membrane protein [K02018]
* CSCA_0311: molybdenum ABC transporter, permease protein [K02018]
* CSCA_0310: ABC transporter related protein [K02017; EC 7.3.2.5]
* CSCA_0468: spermidine/putrescine import ATP-binding protein PotA [K02017; EC 7.3.2.5]
* CSCA_0898: hypothetical protein [K02012]
* CSCA_0897: ABC transporter, permease protein [K02011]
* CSCA_0896: ABC transporter, ATP-binding protein [K02010; EC 7.2.2.7]
* CSCA_4787: maltose-binding extracellular protein [K15770]
* CSCA_4651: extracellular solute-binding protein family 1 [K10117]
* CSCA_2311: ABC transporter (substrate-binding protein) [K10546]
* CSCA_2309: inner-membrane translocator [K10547]
* CSCA_2310: ABC transporter related protein [K10548; EC 7.5.2.-]
* CSCA_3831: basic membrane lipoprotein [K07335]
* CSCA_4570: amino acid or sugar ABC transport system, permease protein [K23535]
* CSCA_4571: inner-membrane translocator [K23536]
* CSCA_4569: ABC transporter related protein [K23537]
* CSCA_4198: Monosaccharide-transporting ATPase [K10439]
* CSCA_1198: periplasmic binding protein/LacI transcriptional regulator [K10439]
* CSCA_4197: Monosaccharide-transporting ATPase [K10440]
* CSCA_1200: Monosaccharide-transporting ATPase [K10440]
* CSCA_1199: ABC transporter related protein [K10441; EC 7.5.2.7]
* CSCA_4196: ABC transporter related protein [K10441; EC 7.5.2.7]
* CSCA_4195: RbsD or FucU transport [K06726; EC 5.4.99.62]
* CSCA_1192: periplasmic binding protein/LacI transcriptional regulator [K23508]
* CSCA_1193: periplasmic binding protein/LacI transcriptional regulator [K23508]
* CSCA_1195: Monosaccharide-transporting ATPase [K23509]
* CSCA_1196: Monosaccharide-transporting ATPase [K23509]
* CSCA_1194: ABC transporter related protein [K10820; EC 7.5.2.9]
* CSCA_1962: phosphate ABC transporter phosphate-binding protein [K02040]
* CSCA_2858: phosphate binding protein [K02040]
* CSCA_1961: phosphate ABC transporter, inner membrane subunit PstC [K02037]
* CSCA_2857: phosphate ABC transporter, inner membrane subunit PstC [K02037]
* CSCA_1960: phosphate ABC transporter, inner membrane subunit PstA [K02038]
* CSCA_2856: phosphate ABC transporter, inner membrane subunit PstA [K02038]
* CSCA_1959: ABC transporter related protein [K02036; EC 7.3.2.1]
* CSCA_2855: phosphate ABC transporter, ATPase subunit [K02036; EC 7.3.2.1]
* CSCA_1841: extracellular solute-binding protein family 3 [K10036]
* CSCA_1842: polar amino acid ABC transporter, inner membrane subunit [K10037]
* CSCA_1843: ABC transporter related protein [K10038; EC 7.4.2.1]
* CSCA_0248: cystine transporter subunit [K02424]
* CSCA_0251: amino acid ABC transporter [K02424]
* CSCA_0249: L-cystine ABC transporter, permease [K10009]
* CSCA_0252: Amino acid ABC-type transporter, permease component [K10009]
* CSCA_2913: extracellular solute-binding protein family 3 [K16961]
* CSCA_2914: polar amino acid ABC transporter, inner membrane subunit [K16962]
* CSCA_2915: polar amino acid ABC transporter ATPase [K16963]
* CSCA_0250: polar amino acid ABC transporter ATP-binding protein [K16963]
* CSCA_1553: Extracellular ligand-binding receptor [K01999]
* CSCA_0167: lipoprotein, YaeC family [K02073]
* CSCA_0258: ABC transporter substrate-binding protein [K02073]
* CSCA_0285: NLPA lipoprotein [K02073]
* CSCA_5042: NLPA lipoprotein [K02073]
* CSCA_1818: metal ion ABC transporter periplasmic protein/surface antigen [K02073]
* CSCA_0166: binding-protein-dependent transport systems inner membrane component [K02072]
* CSCA_0257: ABC transporter permease [K02072]
* CSCA_0284: binding-protein-dependent transport systems inner membrane component [K02072]
* CSCA_5041: binding-protein-dependent transport systems inner membrane component [K02072]
* CSCA_0165: ABC transporter related protein [K02071]
* CSCA_0256: ABC transporter ATPase [K02071]
* CSCA_0283: ABC transporter related protein [K02071]
* CSCA_5040: ABC transporter related protein [K02071]
* CSCA_1598: hypothetical protein [K15580]
* CSCA_4743: 4-phytase [K15580]
* CSCA_4617: extracellular solute-binding protein family 5 [K15580]
* CSCA_1597: peptide ABC transporter permease [K15581]
* CSCA_1596: oligopeptide/dipeptide ABC transporter, permease protein [K15582]
* CSCA_1595: oligopeptide/dipeptide ABC transporter, ATP-binding protein [K15583]
* CSCA_1594: peptide ABC transporter ATPase [K10823]
* CSCA_0471: periplasmic solute binding protein [K09815]
* CSCA_5080: ABC-3 protein [K09816]
* CSCA_5081: ABC transporter related protein [K09817; EC 7.2.2.20]
* CSCA_0564: Cobalt transport protein CbiN [K02009]
* CSCA_0563: cobalamin biosynthesis protein CbiM [K02007]
* CSCA_3566: CbiM protein [K02007]
* CSCA_0561: cobalt ABC transporter, inner membrane subunit CbiQ [K02008]
* CSCA_5053: cobalt transport protein [K02008]
* CSCA_0562: cobalt ABC transporter, ATPase subunit [K02006]
* CSCA_5054: ABC transporter related protein [K02006]
* CSCA_0190: bioY protein [K03523]
* CSCA_0057: BioY protein [K03523]
* CSCA_0549: cobalt transport protein [K16785]
* CSCA_1556: cobalt transport protein [K16785]
* CSCA_4319: cobalt transport protein [K16785]
* CSCA_1555: ABC transporter related protein [K16786; EC 7.-.-.-]
* CSCA_4317: ABC transporter related protein [K16786; EC 7.-.-.-]
* CSCA_1554: ABC transporter related protein [K16787; EC 7.-.-.-]
* CSCA_4318: cobalt ABC transporter, ATP-binding protein [K16787; EC 7.-.-.-]
* CSCA_1973: putative sodium extrusion protein NatB [K09696]
* CSCA_1972: ABC transporter related protein [K09697; EC 7.2.2.4]
* CSCA_2358: putative ABC transporter, permease protein [K19310]
* CSCA_2357: putative ABC transporter, permease protein [K19310]
* CSCA_2359: ABC transporter related protein [K19309]
* CSCA_1778: protein of unknown function DUF214 [K11632]
* CSCA_2213: protein of unknown function DUF214 [K11632]
* CSCA_1900: protein of unknown function DUF214 [K11632]
* CSCA_2214: ABC transporter related protein [K11631]
* CSCA_1779: ABC transporter ATPase [K11631]
* CSCA_1901: ABC transporter related protein [K11631]
* CSCA_2409: transporter [K20460]
* CSCA_2408: ABC transporter permease [K20461]
* CSCA_2410: ABC transporter related protein [K20459]
* CSCA_1507: antibiotic ABC transporter, permease protein [K20491]
* CSCA_1005: SpaE [K20491]
* CSCA_1004: bacteriocin ABC transporter, permease protein subunit, putative [K20492]
* CSCA_1506: antibiotic ABC transporter, permease protein [K20492]
* CSCA_1006: ABC transporter related protein [K20490]
* CSCA_1508: ABC transporter related protein [K20490]
* CSCA_2274: protein of unknown function DUF214 [K19084]
* CSCA_2275: ABC transporter related protein [K19083]
* CSCA_4400: protein of unknown function DUF214 [K09811]
* CSCA_4399: cell division ATP-binding protein FtsE [K09812]
* CSCA_2574: hypothetical protein [K16919]
* CSCA_2575: ABC transporter-like protein [K16921]
* CSCA_0941: ABC transporter permease/ATP-binding protein [K14698; EC 7.-.-.-]
* CSCA_0942: ABC transporter, permease/ATP-binding protein [K14699; EC 7.-.-.-]
* CSCA_0885: ABC transporter related protein [K18887]
* CSCA_1965: ABC transporter, permease/ATP-binding protein [K18887]
* CSCA_0601: ABC transporter related protein [K18887]
* CSCA_2571: ABC transporter related protein [K18887]
* CSCA_1130: ABC transporter related protein [K18887]
* CSCA_3601: ABC transporter related protein [K18887]
* CSCA_3600: ABC transporter related protein [K18888]
* CSCA_1964: ABC transporter, permease/ATP-binding protein [K18888]
* CSCA_0886: ABC transporter related protein [K18888]
* CSCA_1131: ABC transporter related protein [K18888]
* CSCA_0600: ABC transporter related protein [K18888]
* CSCA_2570: ABC transporter [K18888]
* CSCA_2534: ABC transporter related protein [K18231]

The pathway described above: ABC transporters - Clostridium scatologenes
KEGG pathway csq02010
Class: Environmental Information Processing > Membrane transport
